A KEGG organism pathway
Organism: Sinorhizobium americanum (Prokaryotes > Bacteria > Alphaproteobacteria > Sinorhizobium)
Projected from a reference pathway through KEGG orthologs, so not all of it need apply to this organism.

Reactions
D-Glyceraldehyde <=> D-Glycerate. D-Glyceraldehyde + NAD+ + H2O <=> D-Glycerate + NADH + H+ (R01752, EC 1.2.1.3). Catalysed by aldehyde dehydrogenase (NAD+): ald (SAMCFNEI73_Ch2874), dhaS (SAMCFNEI73_pC0646), dhaS (SAMCFNEI73_pC0899).
D-Glycerate => 2-Phospho-D-glycerate. D-Glycerate + ATP <=> 2-Phospho-D-glycerate + ADP (R08572, EC 2.7.1.165). Catalysed by glycerate 2-kinase: ttuD (SAMCFNEI73_Ch3692), SAMCFNEI73_pC0355, ttuD (SAMCFNEI73_pC0603).
Glycerol <=> D-Glyceraldehyde. Glycerol + NADP+ <=> D-Glyceraldehyde + NADPH + H+ (R01041, EC 1.1.1.2). Catalysed by alcohol dehydrogenase (NADP+): adhC (SAMCFNEI73_Ch3059).

Compounds on the reference map, across all species
UDP-glucose; Acyl-CoA; sn-Glycerol 3-phosphate; D-Glucose 1-phosphate; Glycerone phosphate; Glycerol; Fatty acid; Acyl-[acyl-carrier protein]; Glycerone; 3-Phospho-D-glycerate; D-Glycerate; Phosphatidate; Triacylglycerol; D-Glyceraldehyde; 2-Phospho-D-glycerate; 1,2-Diacyl-sn-glycerol; 1-Acyl-sn-glycerol 3-phosphate; 3-Hydroxypropanal; 1-Acylglycerol; Acyl phosphate; Propane-1,3-diol; 1,2-Diacyl-3-beta-D-galactosyl-sn-glycerol; 3-D-Glucosyl-1,2-diacylglycerol; 2-Acyl-3-O-(beta-D-galactosyl)-sn-glycerol; 1,2-Diacyl-3-[3-(alpha-D-N-acetylneuraminyl)-beta-D-galactosyl]-sn-glycerol; 3-beta-D-Galactosyl-sn-glycerol; Digalactosyl-diacylglycerol; Acyl1-monogalactosyl-diacylglycerol; Diglucosyldiacylglycerol; Glycerophosphoglycoglycerolipid; Lipoteichoic acid; 1,2-Diacyl-3-alpha-D-glucosyl-sn-glycerol; alpha-Kojibiosyldiacylglycerol; UDP-6-sulfoquinovose; Sulfoquinovosyldiacylglycerol; Glycerophosphoglycoglycerolipid; Lipoteichoic acid; 1,2-Diacyl-3-O-[beta-D-galactosyl-(1->6)-beta-D-galactosyl]-sn-glycerol

This pathway is Glycerolipid metabolism - Sinorhizobium americanum.
KEGG pathway same00561
Class: Metabolism > Lipid metabolism

Related pathways
Glycolysis / Gluconeogenesis; Fatty acid degradation; Glycerophospholipid metabolism
